superpathway of fatty acid biosynthesis II (plant)

Organism: Catharanthus roseus
Source: CroseusCyc enzyme list, placed on PMN pathways by enzyme name (computationally predicted pathway/genome database)

Reaction steps:
[fatty acid biosynthesis initiation I]
1. acetyl-CoA + a [carboxyl-carrier protein dimer]-N6-carboxybiotinyl-L-lysine => malonyl-CoA + a [biotin carboxyl-carrier-protein dimer]-N6-biotinyl-L-lysine (EC 2.1.3.15; RXN0-5055)
   no enzyme is linked to this step in the database
2. malonyl-CoA + a soluble [acyl-carrier protein] => coenzyme A + a malonyl-[acp] (EC 2.3.1.39; MALONYL-COA-ACP-TRANSACYL-RXN)
   enzyme: [acyl-carrier-protein] S-malonyltransferase, encoded by CRO_117401
3. acetyl-CoA + a malonyl-[acp] + H+ => an acetoacetyl-[acp] + coenzyme A + CO2 (EC 2.3.1.180; 2.3.1.180-RXN)
   enzyme: beta-ketoacyl-ACP synthase, encoded by CRO_103138
[palmitate biosynthesis II (bacteria and plants)]
4. an acetoacetyl-[acp] + NADPH + H+ => a (3R)-3-hydroxybutanoyl-[acp] + NADP+ (EC 1.1.1.100; RXN-9514)
   no enzyme is linked to this step in the database
5. a (3R)-3-hydroxybutanoyl-[acp] => H2O + a (2E)-but-2-enoyl-[acp] (EC 4.2.1.59; 4.2.1.58-RXN)
   no enzyme is linked to this step in the database
6. a (2E)-but-2-enoyl-[acp] + NADH + H+ => a butanoyl-[acp] + NAD+ (EC 1.3.1.9; RXN-9657)
   no enzyme is linked to this step in the database
7. a butanoyl-[acp] + a malonyl-[acp] + H+ => a 3-oxohexanoyl-[acp] + CO2 + a soluble [acyl-carrier protein] (EC 2.3.1.179, 2.3.1.41; RXN-9516)
   no enzyme is linked to this step in the database
8. a 3-oxohexanoyl-[acp] + NADPH + H+ => a (3R)-3-hydroxyhexanoyl-[acp] + NADP+ (EC 1.1.1.100; RXN-9518)
   no enzyme is linked to this step in the database
9. a (3R)-3-hydroxyhexanoyl-[acp] => a (2E)-hex-2-enoyl-[acp] + H2O (EC 4.2.1.59; RXN-9520)
   no enzyme is linked to this step in the database
10. a (2E)-hex-2-enoyl-[acp] + NADH + H+ => a hexanoyl-[acp] + NAD+ (EC 1.3.1.9; RXN-9658)
   no enzyme is linked to this step in the database
11. a hexanoyl-[acp] + a malonyl-[acp] + H+ => a 3-oxooctanoyl-[acp] + CO2 + a soluble [acyl-carrier protein] (EC 2.3.1.179, 2.3.1.41; RXN-9523)
   no enzyme is linked to this step in the database
12. a 3-oxooctanoyl-[acp] + NADPH + H+ => a (3R)-3-hydroxyoctanoyl-[acp] + NADP+ (EC 1.1.1.100; RXN-9524)
   no enzyme is linked to this step in the database
13. a (3R)-3-hydroxyoctanoyl-[acp] => a (2E)-oct-2-enoyl-[acp] + H2O (EC 4.2.1.59; 4.2.1.59-RXN)
   no enzyme is linked to this step in the database
14. a (2E)-oct-2-enoyl-[acp] + NADH + H+ => an octanoyl-[acp] + NAD+ (EC 1.3.1.9; RXN-9659)
   no enzyme is linked to this step in the database
15. an octanoyl-[acp] + a malonyl-[acp] + H+ => a 3-oxodecanoyl-[acp] + CO2 + a soluble [acyl-carrier protein] (EC 2.3.1.179, 2.3.1.41; RXN-9527)
   no enzyme is linked to this step in the database
16. a 3-oxodecanoyl-[acp] + NADPH + H+ => a (3R)-3-hydroxydecanoyl-[acp] + NADP+ (EC 1.1.1.100; RXN-9528)
   no enzyme is linked to this step in the database
17. a (3R)-3-hydroxydecanoyl-[acp] => a (2E)-dec-2-enoyl-[acp] + H2O (EC 4.2.1.59; RXN-9655)
   no enzyme is linked to this step in the database
18. a (2E)-dec-2-enoyl-[acp] + NADH + H+ => a decanoyl-[acp] + NAD+ (EC 1.3.1.9; RXN-9660)
   no enzyme is linked to this step in the database
19. a decanoyl-[acp] + a malonyl-[acp] + H+ => a 3-oxododecanoyl-[acp] + CO2 + a soluble [acyl-carrier protein] (EC 2.3.1.179, 2.3.1.41; RXN-9531)
   no enzyme is linked to this step in the database
20. a 3-oxododecanoyl-[acp] + NADPH + H+ => a (3R)-3-hydroxydodecanoyl-[acp] + NADP+ (EC 1.1.1.100; RXN-9532)
   no enzyme is linked to this step in the database
21. a (3R)-3-hydroxydodecanoyl-[acp] => a (2E)-dodec-2-enoyl-[acp] + H2O (EC 4.2.1.59; RXN-9533)
   no enzyme is linked to this step in the database
22. a (2E)-dodec-2-enoyl-[acp] + NADH + H+ => a dodecanoyl-[acp] + NAD+ (EC 1.3.1.9; RXN-9661)
   no enzyme is linked to this step in the database
23. a dodecanoyl-[acp] + a malonyl-[acp] + H+ => a 3-oxotetradecanoyl-[acp] + CO2 + a soluble [acyl-carrier protein] (EC 2.3.1.41, 2.3.1.179; RXN-9535)
   no enzyme is linked to this step in the database
24. a 3-oxotetradecanoyl-[acp] + NADPH + H+ => a (3R)-3-hydroxytetradecanoyl-[acp] + NADP+ (EC 1.1.1.100; RXN-9536)
   no enzyme is linked to this step in the database
25. a (3R)-3-hydroxytetradecanoyl-[acp] => a (2E)-tetradec-2-enoyl-[acp] + H2O (EC 4.2.1.59; RXN-9537)
   no enzyme is linked to this step in the database
26. a (2E)-tetradec-2-enoyl-[acp] + NADH + H+ => a myristoyl-[acp] + NAD+ (EC 1.3.1.9; RXN-9662)
   no enzyme is linked to this step in the database
27. a myristoyl-[acp] + a malonyl-[acp] + H+ => a 3-oxohexadecanoyl-[acp] + CO2 + a soluble [acyl-carrier protein] (EC 2.3.1.179, 2.3.1.41; RXN-9539)
   no enzyme is linked to this step in the database
28. a 3-oxohexadecanoyl-[acp] + NADPH + H+ => a (3R)-3-hydroxyhexadecanoyl-[acp] + NADP+ (EC 1.1.1.100; RXN-9540)
   no enzyme is linked to this step in the database
29. a (3R)-3-hydroxyhexadecanoyl-[acp] => H2O + a (2E)-hexadec-2-enoyl-[acp] (EC 4.2.1.59; 4.2.1.61-RXN)
   no enzyme is linked to this step in the database
30. a (2E)-hexadec-2-enoyl-[acp] + NADH + H+ => a palmitoyl-[acp] + NAD+ (EC 1.3.1.9; RXN-9663)
   no enzyme is linked to this step in the database
31. a palmitoyl-[acp] + H2O => palmitate + a soluble [acyl-carrier protein] + H+ (EC 3.1.2.14; RXN-9549)
   no enzyme is linked to this step in the database
32. palmitate + coenzyme A + ATP => palmitoyl-CoA + diphosphate + AMP (EC 6.2.1.3; RXN-9623)
   enzyme: palmitate-CoA ligase, encoded by CRO_123735, CRO_108337, CRO_124997, CRO_103601, CRO_124649, CRO_124135, CRO_110806, CRO_130158
33. a dodecanoyl-[acp] + H2O => a soluble [acyl-carrier protein] + laurate + H+ (EC 3.1.2.21; 3.1.2.21-RXN)
   no enzyme is linked to this step in the database
   follows step 22
34. laurate + coenzyme A + ATP => lauroyl-CoA + diphosphate + AMP (EC 6.2.1.2, 6.2.1.3; RXN-16393)
   no enzyme is linked to this step in the database
[stearate biosynthesis II (bacteria and plants)]
35. a palmitoyl-[acp] + malonyl-CoA + H+ => a 3-oxooctadecanoyl-[acp] + CO2 + coenzyme A (EC 2.3.1.41; RXN-9632)
36. a 3-oxooctadecanoyl-[acp] + NADPH + H+ => a (3R)-3-hydroxyoctadecanoyl-[acp] + NADP+ (EC 1.1.1.100; RXN-9633)
37. a (3R)-3-hydroxyoctadecanoyl-[acp] => a (2E)-octadec-2-enoyl-[acp] + H2O (EC 4.2.1.59; RXN-9634)
38. a (2E)-octadec-2-enoyl-[acp] + NADH + H+ => a stearoyl-[acp] + NAD+ (EC 1.3.1.9; RXN-9635)
39. a stearoyl-[acp] + H2O => stearate + a soluble [acyl-carrier protein] + H+ (EC 3.1.2.14; RXN-9548)
40. stearate + coenzyme A + ATP => stearoyl-CoA + AMP + diphosphate (EC 6.2.1.3; RXN-16380)
[oleate biosynthesis I (plants)]
41. a stearoyl-[acp] + 2 reduced ferredoxin [iron-sulfur] cluster + dioxygen + 2 H+ => an oleoyl-[acp] + 2 oxidized ferredoxin [iron-sulfur] cluster + 2 H2O (EC 1.14.19.2; RXN-7903)
   enzyme: stearoyl-[acyl-carrier-protein] 9-desaturase, encoded by CRO_108314, CRO_124595, CRO_128141
42. an oleoyl-[acp] + H2O => a soluble [acyl-carrier protein] + oleate + H+ (EC 3.1.2.14; 3.1.2.14-RXN)
   enzyme: Oleoyl-[acyl-carrier-protein] hydrolase, encoded by CRO_117213, CRO_119316, CRO_132234
43. oleate + coenzyme A + ATP => oleoyl-CoA + AMP + diphosphate (EC 6.2.1.3; RXN-9644)
   enzyme: acyl-CoA synthetase, encoded by CRO_123735, CRO_108337, CRO_124997, CRO_103601, CRO_124649, CRO_124135, CRO_110806, CRO_130158

Genes (16): CRO_117401, CRO_103138, CRO_123735, CRO_108337, CRO_124997, CRO_103601, CRO_124649, CRO_124135, CRO_110806, CRO_130158, CRO_108314, CRO_124595, CRO_128141, CRO_117213, CRO_119316, CRO_132234

Identifier: PWY-5156
Pathway class: Fatty Acid Biosynthesis
Sub-pathways: palmitate biosynthesis II (bacteria and plants); oleate biosynthesis I (plants); fatty acid biosynthesis initiation I
Evidence in the reference record: computational

Summary (from the reference record of this pathway):
Fatty acid biosynthesis in plants mainly occurs in plastids, although mitochondria are also capable to synthesize fatty acids[PMID 14660674]. The active sites for fatty acid biosynthesis are photosynthetic leaf mesophyll cells, seeds, and oil-accumulating fruits. In plants, the initial condensation of an acetyl group and a malonyl group to give rise to acetoacetyl-ACP is carried out by the condensing enzyme isoform KAS III. The enzyme specifically uses the substrates acetyl-CoA and malonyl-ACP. There is no evidence for the existence, or physiological significance if exists, of a bacterial version of the initial condensation reaction, which utilizes acetyl-ACP and malonyl-ACP[PMID 12624762]. Acetoacetyl-ACP (a beta-ketoacyl-ACP) then enters the elongation cycle, composed of four reactions. One cycle extends the chain length of an acyl-ACP by two carbon units using malonyl-ACP as the carbon donor. The condensing enzyme isoforms KASI and KASII are responsible for elongation steps from C4 to C16, and from C16 to C18, respectively. Unlike their bacterial counterparts, plants KAS I and KAS II do not accept unsaturated acyl-ACP substrates. In most plants, the primary products of the fatty acid elongation cycle are 16:0-ACP and 18:0-ACP. The first double bond is then introduced to 18:0-ACP by delta9 18:0-ACP desaturase, which is ubiquitous to all plants. Additional double bonds are inserted to oleate and palmitate after they are incorporated into lipids (glycolipid desaturation, phospholipid desaturation). Plants also contain very long-chain fatty acids (chain length larger than 18). The additional chain elongation occurs via the very long chain fatty acid biosynthesis pathway (very long chain fatty acid biosynthesis I) located in the ER. Free fatty acids are released from acyl-ACPs and are exported out of plastids.
